MapMan bin: Vesicle trafficking > post-Golgi trafficking > coat protein recruiting > ARF-GTPase activation > class IV ARF-GAP protein
Species: Lactuca sativa
Database: MapMan bin assignment (PLAZA 5.0)
Identifier: 22.3.2.3.4
Parent bin: Vesicle trafficking > post-Golgi trafficking > coat protein recruiting > ARF-GTPase activation

Genes assigned to this bin (1):
- Lsat_1_v5_gn_8_83661
